Organism: Alkalidesulfovibrio alkalitolerans DSM 16529. Proteins placed by automatic annotation (unreviewed entries).

Sub-pathway: ADP-L-glycero-beta-D-manno-heptose from D-glycero-beta-D-manno-heptose 7-phosphate
Step 1 of 4: D-glycero-beta-D-manno-heptose-7-phosphate kinase (EC 2.7.1.167); D-glycero-beta-D-manno-heptose 1-phosphate adenylyltransferase (EC 2.7.7.70). Genes: hldE (dsat_0852, S7UH02)
  D-glycero-beta-D-manno-heptose 7-phosphate + ATP = D-glycero-beta-D-manno-heptose 1,7-bisphosphate + ADP + H(+) [RHEA:27473]
  D-glycero-beta-D-manno-heptose 1-phosphate + ATP + H(+) = ADP-D-glycero-beta-D-manno-heptose + diphosphate [RHEA:27465]
Step 4 of 4: ADP-glyceromanno-heptose 6-epimerase (EC 5.1.3.20). Genes: hldD (dsat_2701, S7ULB9)
  ADP-D-glycero-beta-D-manno-heptose = ADP-L-glycero-beta-D-manno-heptose [RHEA:17577]

Pathway: ADP-L-glycero-beta-D-manno-heptose biosynthesis (nucleotide-sugar biosynthesis) in Alkalidesulfovibrio alkalitolerans DSM 16529.
